Organism: Selaginella moellendorffii
Source: MapMan bin assignment (PLAZA 5.0)

Subgroup 1 (1):
SMO117G0230

Subgroup 2 (1):
SMO364G0877

MapMan bin: Protein homeostasis > ubiquitin-proteasome system > ubiquitin-fold protein deconjugation > ubiquitin deconjugation > UCH deubiquitinase activities
Identifier: 19.2.3.1.3
Parent bin: Protein homeostasis > ubiquitin-proteasome system > ubiquitin-fold protein deconjugation > ubiquitin deconjugation
Child terms with annotated genes: Protein homeostasis > ubiquitin-proteasome system > ubiquitin-fold protein deconjugation > ubiquitin deconjugation > UCH deubiquitinase activities > deubiquitinase (UCH1/2) (1); Protein homeostasis > ubiquitin-proteasome system > ubiquitin-fold protein deconjugation > ubiquitin deconjugation > UCH deubiquitinase activities > deubiquitinase (UCH3) (1)
